Organism: Beta vulgaris
Source: MapMan bin assignment (PLAZA 5.0)

T3-class gamma-glutamyl transpeptidase (1):
EL10Ac8g18341

MapMan bin: Protein homeostasis > proteolysis > threonine-type peptidase activities
Identifier: 19.4.4
Parent bin: Protein homeostasis > proteolysis
Child terms with annotated genes: Protein homeostasis > proteolysis > threonine-type peptidase activities > T3-class gamma-glutamyl transpeptidase (GGT) (1)
